Aminoacyl-tRNA biosynthesis - Metamycoplasma orale
KEGG pathway mob00970
Organism: Metamycoplasma orale (Prokaryotes > Bacteria > Mycoplasmatota > Metamycoplasma)
Genes are placed on KEGG's reference pathway by orthology. The organism may not use every step.
Only part of this genome's gene assignments is listed here.
Class: Genetic Information Processing > Translation

Reactions:
* L-Tyrosine => L-Tyrosyl-tRNA(Tyr). ATP + L-Tyrosine + tRNA(Tyr) <=> AMP + Diphosphate + L-Tyrosyl-tRNA(Tyr) (R02918, EC 6.1.1.1). Catalysed by tyrosyl-tRNA synthetase: tyrS (NCTC10112_00108).
* L-Alanine => L-Alanyl-tRNA. ATP + L-Alanine + tRNA(Ala) <=> AMP + Diphosphate + L-Alanyl-tRNA (R03038, EC 6.1.1.7). Catalysed by alanyl-tRNA synthetase: alaS (NCTC10112_00618).
* L-Arginine => L-Arginyl-tRNA(Arg). ATP + L-Arginine + tRNA(Arg) <=> AMP + Diphosphate + L-Arginyl-tRNA(Arg) (R03646, EC 6.1.1.19). Catalysed by arginyl-tRNA synthetase: argS_1 (NCTC10112_00288).
* L-Asparagine => L-Asparaginyl-tRNA(Asn). ATP + L-Asparagine + tRNA(Asn) <=> AMP + Diphosphate + L-Asparaginyl-tRNA(Asn) (R03648, EC 6.1.1.22). Catalysed by asparaginyl-tRNA synthetase: lysS_3 (NCTC10112_00418).
* L-Asparaginyl-tRNA(Asn) => L-Aspartyl-tRNA(Asn). L-Asparaginyl-tRNA(Asn) + L-Glutamate + Orthophosphate + ADP <=> L-Aspartyl-tRNA(Asn) + L-Glutamine + ATP + H2O (R04212, EC 6.3.5.6). Catalysed by aspartyl-tRNA(Asn)/glutamyl-tRNA(Gln) amidotransferase subunit A: gatA (NCTC10112_00596); aspartyl-tRNA(Asn)/glutamyl-tRNA(Gln) amidotransferase subunit B: gatB (NCTC10112_00597).
* L-Cysteine => L-Cysteinyl-tRNA(Cys). ATP + L-Cysteine + tRNA(Cys) <=> AMP + Diphosphate + L-Cysteinyl-tRNA(Cys) (R03650, EC 6.1.1.16). Catalysed by cysteinyl-tRNA synthetase: cysS_1 (NCTC10112_00287), cysS_2 (NCTC10112_00677).
* L-Glutamate => L-Glutamyl-tRNA(Gln). ATP + L-Glutamate + tRNA(Gln) <=> AMP + Diphosphate + L-Glutamyl-tRNA(Gln) (R03651, EC 6.1.1.24). Catalysed by nondiscriminating glutamyl-tRNA synthetase: gltX (NCTC10112_00465).
* Glutaminyl-tRNA => L-Glutamyl-tRNA(Gln). Glutaminyl-tRNA + L-Glutamate + Orthophosphate + ADP <=> L-Glutamyl-tRNA(Gln) + L-Glutamine + ATP + H2O (R03905, EC 6.3.5.7). Catalysed by aspartyl-tRNA(Asn)/glutamyl-tRNA(Gln) amidotransferase subunit A: gatA; aspartyl-tRNA(Asn)/glutamyl-tRNA(Gln) amidotransferase subunit B: gatB.
* Glycine => Glycyl-tRNA(Gly). ATP + Glycine + tRNA(Gly) <=> AMP + Diphosphate + Glycyl-tRNA(Gly) (R03654, EC 6.1.1.14). Catalysed by glycyl-tRNA synthetase: glyQS (NCTC10112_00207).
* L-Histidine => L-Histidyl-tRNA(His). ATP + L-Histidine + tRNA(His) <=> AMP + Diphosphate + L-Histidyl-tRNA(His) (R03655, EC 6.1.1.21). Catalysed by histidyl-tRNA synthetase: hisS (NCTC10112_00051).
* L-Isoleucine => L-Isoleucyl-tRNA(Ile). ATP + L-Isoleucine + tRNA(Ile) <=> AMP + Diphosphate + L-Isoleucyl-tRNA(Ile) (R03656, EC 6.1.1.5). Catalysed by isoleucyl-tRNA synthetase: ileS (NCTC10112_00136).
* L-Leucine => L-Leucyl-tRNA. ATP + L-Leucine + tRNA(Leu) <=> AMP + Diphosphate + L-Leucyl-tRNA (R03657, EC 6.1.1.4). Catalysed by leucyl-tRNA synthetase: leuS (NCTC10112_00557).
* L-Lysine => L-Lysyl-tRNA. ATP + L-Lysine + tRNA(Lys) <=> AMP + Diphosphate + L-Lysyl-tRNA (R03658, EC 6.1.1.6). Catalysed by lysyl-tRNA synthetase, class II: lysS_2 (NCTC10112_00115).
* L-Methionine => L-Methionyl-tRNA. ATP + L-Methionine + tRNA(Met) <=> AMP + Diphosphate + L-Methionyl-tRNA (R03659, EC 6.1.1.10). Catalysed by methionyl-tRNA synthetase: metG (NCTC10112_00530).
* L-Methionyl-tRNA + 10-Formyltetrahydrofolate <=> Tetrahydrofolate + N-Formylmethionyl-tRNA (R03940, EC 2.1.2.9). Catalysed by methionyl-tRNA formyltransferase: MCYN0480 (NCTC10112_00269).
* L-Phenylalanine => L-Phenylalanyl-tRNA(Phe). ATP + L-Phenylalanine + tRNA(Phe) <=> AMP + Diphosphate + L-Phenylalanyl-tRNA(Phe) (R03660, EC 6.1.1.20). Catalysed by phenylalanyl-tRNA synthetase alpha chain: pheS (NCTC10112_00312); phenylalanyl-tRNA synthetase beta chain: pheT (NCTC10112_00313).
* L-Proline => L-Prolyl-tRNA(Pro). ATP + L-Proline + tRNA(Pro) <=> AMP + Diphosphate + L-Prolyl-tRNA(Pro) (R03661, EC 6.1.1.15). Catalysed by prolyl-tRNA synthetase: proS (NCTC10112_00586).
* L-Serine => L-Seryl-tRNA(Ser). ATP + L-Serine + tRNA(Ser) <=> AMP + Diphosphate + L-Seryl-tRNA(Ser) (R03662, EC 6.1.1.11). Catalysed by seryl-tRNA synthetase: serS (NCTC10112_00417).
* L-Threonine => L-Threonyl-tRNA(Thr). ATP + L-Threonine + tRNA(Thr) <=> AMP + Diphosphate + L-Threonyl-tRNA(Thr) (R03663, EC 6.1.1.3). Catalysed by threonyl-tRNA synthetase: thrS (NCTC10112_00410).
* L-Tryptophan => L-Tryptophanyl-tRNA(Trp). ATP + L-Tryptophan + tRNA(Trp) <=> AMP + Diphosphate + L-Tryptophanyl-tRNA(Trp) (R03664, EC 6.1.1.2). Catalysed by tryptophanyl-tRNA synthetase: trpS (NCTC10112_00409).
* L-Valine => L-Valyl-tRNA(Val). ATP + L-Valine + tRNA(Val) <=> AMP + Diphosphate + L-Valyl-tRNA(Val) (R03665, EC 6.1.1.9). Catalysed by valyl-tRNA synthetase: valS (NCTC10112_00601).
* L-Aspartate => L-Aspartyl-tRNA(Asp). tRNA(Asp) + L-Aspartate + ATP <=> L-Aspartyl-tRNA(Asp) + Diphosphate + AMP (R05577, EC 6.1.1.12). Catalysed by aspartyl-tRNA synthetase: lysS_1 (NCTC10112_00052).
* L-Glutamate => L-Glutamyl-tRNA(Glu). tRNA(Glu) + L-Glutamate + ATP <=> L-Glutamyl-tRNA(Glu) + Diphosphate + AMP (R05578, EC 6.1.1.24). Catalysed by nondiscriminating glutamyl-tRNA synthetase: gltX.
* L-Serine => L-Seryl-tRNA(Sec). ATP + L-Serine + tRNA(Sec) <=> AMP + Diphosphate + L-Seryl-tRNA(Sec) (R08218, EC 6.1.1.11). Catalysed by seryl-tRNA synthetase: serS.

Other genes on the map:
* NCTC10112_00341: tRNA-Cys [K14222]
* NCTC10112_00539: tRNA-Phe [K14231]
* NCTC10112_00258: tRNA-Trp [K14235]
* NCTC10112_00039: tRNA-Trp [K14238]
